A KEGG organism pathway
Organism: Caulobacter sp. K31 (Prokaryotes > Bacteria > Alphaproteobacteria > Caulobacter)
The steps and any description are KEGG's general ones. This genome's genes are matched to them by orthology.

Interactions and regulation (reference wiring, genes placed by orthology)
  Key: -> activation, -| inhibition, => induced expression, =| repressed expression, --- binding, -+- dissociation, ..> indirect effect, -/- lost interaction, ... state change.
  Orthophosphate is linked to Caul_4551 [phoR] (relation type not given)
  Caul_4551 [phoR] -> Caul_4546 [phoB] (phosphorylation)
  Caul_4546 [phoB] => Caul_3027 [ALP]
  Potassium cation is linked to Caul_4352 [envZ] (relation type not given)
  Caul_4352 [envZ] -> Caul_4351 [ompR] (phosphorylation)
  Caul_3987 [cpxR] => Caul_3889 [degP]/Caul_0189 [degP]
  Potassium cation -> Caul_2695 [kdpD]/Caul_4239 [kdpD]
  Caul_2695 [kdpD]/Caul_4239 [kdpD] -> Caul_2694 [kdpE]/Caul_4238 [kdpE] (phosphorylation)
  Caul_2694 [kdpE]/Caul_4238 [kdpE] => Caul_4242 [kdpA]; Caul_4241 [kdpB]; Caul_4240 [kdpC]
  Caul_0009 [glnD] -> Caul_2852 [glnB]
  Caul_2852 [glnB] -> Caul_2605 [glnL]
  Caul_2605 [glnL] -> Caul_2606 [glnG] (phosphorylation)
  Caul_2606 [glnG] => Caul_2853 [glnA]/Caul_3944 [glnA]/Caul_3952 [glnA]
  Nitrogen is linked to Caul_2605 [glnL] and Caul_2607 [ntrY] (relation type not given)
  Caul_2607 [ntrY] -> Caul_2608 [ntrX] (phosphorylation)
  Caul_4629 [chvG]/Caul_3968 [chvG] -> Caul_4630 [chvI] (phosphorylation)
  the complex of Caul_0612 [cheA]/Caul_0279 [cheA]/Caul_3301 [cheA] + Caul_1387 [mcp] group (Caul_1387 [mcp], Caul_0236 [mcp], Caul_0222 [mcp], Caul_0276 [mcp], Caul_0614 [mcp], Caul_0615 [mcp], Caul_1141 [mcp], Caul_1355 [mcp], Caul_1640 [mcp], Caul_2177 [mcp], Caul_2435 [mcp], Caul_3305 [mcp], Caul_4292 [mcp], Caul_3214 [mcp], Caul_5142 [mcp]) + Caul_0613 [cheW] group (Caul_0613 [cheW], Caul_0616 [cheW], Caul_0637 [cheW], Caul_0280 [cheW], Caul_3304 [cheW], Caul_0744 [cheW]) -> Caul_0283 [cheY] group (Caul_0283 [cheY], Caul_0611 [cheY], Caul_0278 [cheY], Caul_0096 [cheY], Caul_3038 [cheY], Caul_3963 [cheY], Caul_1223 [cheY]); Caul_0618 [cheB]/Caul_0282 [cheB]/Caul_3303 [cheB] (phosphorylation)
  Caul_0618 [cheB]/Caul_0282 [cheB]/Caul_3303 [cheB] -| Caul_1387 [mcp] group (demethylation)
  Caul_0281 [cheR] group (Caul_0281 [cheR], Caul_0617 [cheR], Caul_1476 [cheR], Caul_0095 [cheR], Caul_3302 [cheR]) -> Caul_1387 [mcp] group (methylation)
  Caul_1238 [divJ] -> Caul_1497 [pleD]; Caul_1496 [divK] (phosphorylation)
  Caul_1496 [divK] -> Caul_3431 [pleC]
  Caul_1496 [divK] -| Caul_1385 [cckA] (indirect effect)
  Caul_1385 [cckA] -> Caul_0097 [chpT] (phosphorylation)
  Caul_0097 [chpT] -| Caul_0863 [cpdR] (phosphorylation)
  Caul_0097 [chpT] -> Caul_1026 [ctrA] (phosphorylation)
  Caul_3431 [pleC] -> Caul_1497 [pleD] (phosphorylation)
  Caul_1497 [pleD] is linked to 3',5'-Cyclic diGMP (relation type not given)
  Oxygen is linked to Caul_0631 [fixL]/Caul_2345 [fixL]/Caul_2969 [fixL] (relation type not given)
  Caul_0631 [fixL]/Caul_2345 [fixL]/Caul_2969 [fixL] -> Caul_0630 [fixJ]/Caul_2344 [fixJ]/Caul_2968 [fixJ] (phosphorylation)
  Caul_0630 [fixJ]/Caul_2344 [fixJ]/Caul_2968 [fixJ] => Caul_2457 [fixK]/Caul_0629 [fixK]/Caul_2975 [fixK]
  Caul_4651 [regB] -> Caul_4650 [regA] (phosphorylation)
  Caul_4650 [regA] => Caul_4608 [CYC] group (Caul_4608 [CYC], Caul_4582 [CYC], Caul_3076 [CYC], Caul_0414 [CYC]); Caul_0701 [UQCRFS1]; Caul_0702 [fbcH]; Caul_0703 [CYC1]/Caul_0702 [fbcH]; Caul_2437 [ccoN]; Caul_2438 [ccoO]; Caul_2439 [ccoQ]; Caul_2440 [ccoP]; Caul_0634 [cydA]; Caul_0635 [cydB]; Caul_0636 [cydX]

Genes
  Caul_4551: histidine kinase [K07636; EC 2.7.13.3]
  Caul_4546: two component transcriptional regulator, winged helix family [K07657]
  Caul_3027: Alkaline phosphatase [K01077; EC 3.1.3.1]
  Caul_1743: Alkaline phosphatase [K01113; EC 3.1.3.1]
  Caul_0348: Alkaline phosphatase [K01113; EC 3.1.3.1]
  Caul_1784: phosphate ABC transporter, periplasmic phosphate-binding protein PstS, putative [K02040]
  Caul_0263: phosphate ABC transporter, periplasmic phosphate-binding protein PstS, putative [K02040]
  Caul_4695: Acid phosphatase [K09474; EC 3.1.3.2]
  Caul_0256: Acid phosphatase [K09474; EC 3.1.3.2]
  Caul_4352: integral membrane sensor signal transduction histidine kinase [K07638; EC 2.7.13.3]
  Caul_4351: two component transcriptional regulator, winged helix family [K07659]
  Caul_3987: response regulator receiver protein [K07662]
  Caul_3889: protease Do [K04771; EC 3.4.21.107]
  Caul_0189: conserved hypothetical protein [K04771; EC 3.4.21.107]
  Caul_3309: efflux transporter, RND family, MFP subunit [K07799]
  Caul_3308: acriflavin resistance protein [K07788]
  Caul_3307: acriflavin resistance protein [K07789]
  Caul_2320: conserved hypothetical protein [K07810]
  Caul_2325: efflux transporter, RND family, MFP subunit [K07798]
  Caul_2324: heavy metal efflux pump, CzcA family [K07787]
  Caul_2886: flagellin domain protein [K02406]
  Caul_2887: flagellin domain protein [K02406]
  Caul_3646: flagellin domain protein [K02406]
  Caul_2884: flagellin domain protein [K02406]
  Caul_0069: flagellin domain protein [K02406]
  Caul_3254: flagellin domain protein [K02406]
  Caul_0867: MotA/TolQ/ExbB proton channel [K02556]
  Caul_2695: osmosensitive K+ channel signal transduction histidine kinase [K07646; EC 2.7.13.3]
  Caul_4239: osmosensitive K+ channel signal transduction histidine kinase [K07646; EC 2.7.13.3]
  Caul_2694: two component transcriptional regulator, winged helix family [K07667]
  Caul_4238: two component transcriptional regulator, winged helix family [K07667]
  Caul_4242: potassium-transporting ATPase, A subunit [K01546]
  Caul_4241: K+-transporting ATPase, B subunit [K01547; EC 7.2.2.6]
  Caul_4240: potassium-transporting ATPase, C subunit [K01548]
  Caul_3028: cytochrome oxidase assembly [K02259; EC 1.17.99.9]
  Caul_0964: Levansucrase [K00692; EC 2.4.1.10]
  Caul_0001: chromosomal replication initiator protein DnaA [K02313]
  Caul_4629: integral membrane sensor signal transduction histidine kinase [K14980; EC 2.7.13.3]
  Caul_3968: integral membrane sensor signal transduction histidine kinase [K14980; EC 2.7.13.3]
  Caul_4630: two component transcriptional regulator, winged helix family [K14981]
  Caul_1410: peptidase M15D vanX D-ala-D-ala dipeptidase [K08641; EC 3.4.13.22]
  Caul_1275: peptidase M15B and M15C DD-carboxypeptidase VanY/endolysin [K07260; EC 3.4.17.14]
  Caul_5000: Citrate (pro-3S)-lyase [K01644; EC 4.1.3.34]
  Caul_1878: HpcH/HpaI aldolase [K01644; EC 4.1.3.34]
  Caul_3864: nitrate reductase, alpha subunit [K00370; EC 1.7.5.1, 1.7.99.-]
  Caul_3865: nitrate reductase, beta subunit [K00371; EC 1.7.5.1, 1.7.99.-]
  Caul_3867: respiratory nitrate reductase, gamma subunit [K00374; EC 1.7.5.1, 1.7.99.-]
  Caul_3866: nitrate reductase molybdenum cofactor assembly chaperone [K00373]
  Caul_2116: transcriptional regulator, LuxR family [K07782]
  Caul_2779: beta-lactamase [K01467; EC 3.5.2.6]
  Caul_4196: Flp/Fap pilin component [K02651]
  Caul_4194: Flp pilus assembly protein CpaB [K02279]
  Caul_4193: type II and III secretion system protein [K02280]
  Caul_4191: pilus assembly protein CpaE [K02282]
  Caul_4190: type II secretion system protein E [K02283; EC 7.4.2.8]
  Caul_4189: type II secretion system protein [K12510]
  Caul_4188: type II secretion system protein [K12511]
  Caul_0009: UTP-GlnB uridylyltransferase, GlnD [K00990; EC 2.7.7.59]
  Caul_2852: nitrogen regulatory protein P-II [K04751]
  Caul_2605: signal transduction histidine kinase, nitrogen specific, NtrB [K07708; EC 2.7.13.3]
  Caul_2606: nitrogen metabolism transcriptional regulator, NtrC, Fis Family [K07712]
  Caul_2853: glutamine synthetase, type I [K01915; EC 6.3.1.2]
  Caul_3944: Glutamate--putrescine ligase [K01915; EC 6.3.1.2]
  Caul_3952: glutamine synthetase catalytic region [K01915; EC 6.3.1.2]
  Caul_2607: multi-sensor signal transduction histidine kinase [K13598; EC 2.7.13.3]
  Caul_2608: two component, sigma54 specific, transcriptional regulator, Fis family [K13599]
  Caul_1270: thiolase family protein [K00626; EC 2.3.1.9]
  Caul_3311: putative acetyl-CoA acetyltransferase [K00626; EC 2.3.1.9]
  Caul_4515: acetyl-CoA acetyltransferase [K00626; EC 2.3.1.9]
  Caul_1001: acetyl-CoA acetyltransferase [K00626; EC 2.3.1.9]
  Caul_1953: acetyl-CoA acetyltransferase [K00626; EC 2.3.1.9]
  Caul_0126: acetyl-CoA acetyltransferase [K00626; EC 2.3.1.9]
  Caul_4519: acetyl-CoA acetyltransferase [K00626; EC 2.3.1.9]
  Caul_3619: acetyl-CoA acetyltransferase [K00626; EC 2.3.1.9]
  Caul_2916: thiolase family protein [K00626; EC 2.3.1.9]
  Caul_5144: acetyl-CoA acetyltransferase [K00626; EC 2.3.1.9]
  Caul_4010: acetyl-CoA acetyltransferase [K00626; EC 2.3.1.9]
  Caul_4752: acetyl-CoA acetyltransferase [K00626; EC 2.3.1.9]
  Caul_3239: Propanoyl-CoA C-acyltransferase [K00626; EC 2.3.1.9]
  Caul_4108: sodium:dicarboxylate symporter [K11103]
  Caul_4958: RNA polymerase, sigma 54 subunit, RpoN [K03092]
  Caul_0281: MCP methyltransferase, CheR-type [K00575; EC 2.1.1.80]
  Caul_0617: MCP methyltransferase, CheR-type [K00575; EC 2.1.1.80]
  Caul_1476: signal transduction histidine kinase [K00575; EC 2.1.1.80]
  Caul_0095: MCP methyltransferase, CheR-type [K00575; EC 2.1.1.80]
  Caul_3302: MCP methyltransferase, CheR-type [K00575; EC 2.1.1.80]
  Caul_1387: methyl-accepting chemotaxis sensory transducer [K03406]
  Caul_0236: methyl-accepting chemotaxis sensory transducer [K03406]
  Caul_0222: methyl-accepting chemotaxis sensory transducer [K03406]
  Caul_0276: methyl-accepting chemotaxis sensory transducer [K03406]
  Caul_0614: methyl-accepting chemotaxis sensory transducer [K03406]
  Caul_0615: methyl-accepting chemotaxis sensory transducer [K03406]
  Caul_1141: methyl-accepting chemotaxis sensory transducer with Pas/Pac sensor [K03406]
  Caul_1355: methyl-accepting chemotaxis sensory transducer [K03406]
  Caul_1640: methyl-accepting chemotaxis sensory transducer [K03406]
  Caul_2177: methyl-accepting chemotaxis sensory transducer [K03406]
  Caul_2435: methyl-accepting chemotaxis sensory transducer [K03406]
  Caul_3305: methyl-accepting chemotaxis sensory transducer [K03406]
  Caul_4292: methyl-accepting chemotaxis sensory transducer [K03406]
  Caul_3214: methyl-accepting chemotaxis sensory transducer [K03406]
  Caul_5142: methyl-accepting chemotaxis sensory transducer [K03406]
  Caul_0613: CheW protein [K03408]
  Caul_0616: CheW protein [K03408]
  Caul_0637: CheW protein [K03408]
  Caul_0280: CheW protein [K03408]
  Caul_3304: CheW protein [K03408]
  Caul_0744: CheW protein [K03408]
  Caul_0612: CheA signal transduction histidine kinase [K03407; EC 2.7.13.3]
  Caul_0279: CheA signal transduction histidine kinase [K03407; EC 2.7.13.3]
  Caul_3301: CheA signal transduction histidine kinase [K03407; EC 2.7.13.3]
  Caul_0283: response regulator receiver protein [K03413]
  Caul_0611: response regulator receiver protein [K03413]
  Caul_0278: response regulator receiver protein [K03413]
  Caul_0096: response regulator receiver protein [K03413]
  Caul_3038: response regulator receiver protein [K03413]
  Caul_3963: response regulator receiver protein [K03413]
  Caul_1223: response regulator receiver protein [K03413]
  Caul_0618: response regulator receiver modulated CheB methylesterase [K03412; EC 3.1.1.61, 3.5.1.44]
  Caul_0282: response regulator receiver modulated CheB methylesterase [K03412; EC 3.1.1.61, 3.5.1.44]
  Caul_3303: response regulator receiver modulated CheB methylesterase [K03412; EC 3.1.1.61, 3.5.1.44]
  Caul_3431: PAS/PAC sensor signal transduction histidine kinase [K07716; EC 2.7.13.3]
  Caul_1497: response regulator receiver modulated diguanylate cyclase [K02488; EC 2.7.7.65]
  Caul_1238: multi-sensor signal transduction histidine kinase [K11357; EC 2.7.13.3]
  Caul_1496: response regulator receiver protein [K11443]
  Caul_1385: integral membrane sensor hybrid histidine kinase [K13587; EC 2.7.13.3]
  Caul_0097: conserved hypothetical protein [K13588]
  Caul_1026: two component transcriptional regulator, winged helix family [K13584]
  Caul_0863: response regulator receiver protein [K13589]
  Caul_0631: multi-sensor signal transduction histidine kinase [K14986; EC 2.7.13.3]
  Caul_2345: PAS/PAC sensor signal transduction histidine kinase [K14986; EC 2.7.13.3]
  Caul_2969: multi-sensor signal transduction histidine kinase [K14986; EC 2.7.13.3]
  Caul_0630: two component transcriptional regulator, LuxR family [K14987]
  Caul_2344: two component transcriptional regulator, LuxR family [K14987]
  Caul_2968: two component transcriptional regulator, LuxR family [K14987]
  Caul_2457: transcriptional regulator, Crp/Fnr family [K15861]
  Caul_0629: transcriptional regulator, Crp/Fnr family [K15861]
  Caul_2975: transcriptional regulator, Crp/Fnr family [K15861]
  Caul_1016: two component, sigma54 specific, transcriptional regulator, Fis family [K10943]
  Caul_4564: Glutaminase [K01425; EC 3.5.1.2]
  Caul_4651: integral membrane sensor signal transduction histidine kinase [K15011; EC 2.7.13.3]
  Caul_4650: two component transcriptional regulator, Fis family [K15012]
  Caul_0701: ubiquinol-cytochrome c reductase, iron-sulfur subunit [K00411; EC 7.1.1.8]
  Caul_0703: cytochrome c1 [K00413]
  Caul_0702: Cytochrome b/b6 domain [K00410, K00412]
  Caul_4608: cytochrome c class I [K08738]
  Caul_4582: cytochrome c class I [K08738]
  Caul_3076: cytochrome c class I [K08738]
  Caul_0414: cytochrome c class I [K08738]
  Caul_2437: cytochrome c oxidase, cbb3-type, subunit I [K00404; EC 7.1.1.9]
  Caul_2438: cytochrome c oxidase, cbb3-type, subunit II [K00405]
  Caul_2439: Cbb3-type cytochrome oxidase component [K00407]
  Caul_2440: cytochrome c oxidase, cbb3-type, subunit III [K00406]
  Caul_0634: cytochrome bd ubiquinol oxidase subunit I [K00425; EC 7.1.1.7]
  Caul_0635: cytochrome d ubiquinol oxidase, subunit II [K00426; EC 7.1.1.7]
  Caul_0636: cyd operon protein YbgT [K00424; EC 7.1.1.7]
  Caul_2148: type I secretion outer membrane protein, TolC family [K12340]
  Caul_4823: type I secretion outer membrane protein, TolC family [K12340]
  Caul_4093: outer membrane efflux protein [K12340]
  Caul_2079: polysaccharide export protein [K01991]
  Caul_4819: polysaccharide export protein [K01991]
  Caul_4921: nucleotide sugar dehydrogenase [K02472; EC 1.1.1.336]
  Caul_1283: glycoside hydrolase family 5 [K01179; EC 3.2.1.4]
  Caul_3281: anti-FecI sigma factor, FecR [K07165]
  Caul_2727: anti-FecI sigma factor, FecR [K07165]
  Caul_2103: anti-FecI sigma factor, FecR [K07165]
  Caul_1968: anti-FecI sigma factor, FecR [K07165]
  Caul_1989: anti-FecI sigma factor, FecR [K07165]
  Caul_2244: anti-FecI sigma factor, FecR [K07165]
  Caul_2649: anti-FecI sigma factor, FecR [K07165]
  Caul_0142: anti-FecI sigma factor, FecR [K07165]
  Caul_2125: anti-FecI sigma factor, FecR [K07165]
  Caul_4078: anti-FecI sigma factor, FecR [K07165]
  Caul_2382: regulatory protein PupR, putative [K07165]
  Caul_2427: anti-FecI sigma factor, FecR [K07165]
  Caul_5188: putative FecR [K07165]
  Caul_1860: anti-FecI sigma factor, FecR [K07165]
  Caul_2790: integral membrane sensor hybrid histidine kinase [K20974; EC 2.7.13.3]
  Caul_3572: integral membrane sensor hybrid histidine kinase [K20974; EC 2.7.13.3]
  Caul_4471: integral membrane sensor hybrid histidine kinase [K20974; EC 2.7.13.3]
  Caul_3693: integral membrane sensor hybrid histidine kinase [K20974; EC 2.7.13.3]
  Caul_4725: integral membrane sensor hybrid histidine kinase [K20974; EC 2.7.13.3]
  Caul_2547: histidine kinase [K20974; EC 2.7.13.3]
  Caul_5254: integral membrane sensor hybrid histidine kinase [K20974; EC 2.7.13.3]
  Caul_1977: histidine kinase [K20974; EC 2.7.13.3]
  Caul_0659: integral membrane sensor hybrid histidine kinase [K20974; EC 2.7.13.3]
  Caul_1079: CBS sensor hybrid histidine kinase [K20974; EC 2.7.13.3]
  Caul_1314: integral membrane sensor hybrid histidine kinase [K20974; EC 2.7.13.3]

Compounds on the reference map, across all species
Oxygen; Orthophosphate; D-Glucose; Manganese; Oxaloacetate; Zinc cation; Succinate; L-Aspartate; L-Glutamine; Copper; Nitrite; D-Glucose 6-phosphate; Fumarate; (S)-Malate; Citrate; Acetoacetate; Potassium cation; Nitrate; Nickel; Magnesium cation; Ubiquinone; L-Noradrenaline; Nitrogen; L-Adrenaline; Menaquinone; Trimethylamine N-oxide; Bacitracin; Tetrathionate; 2-Demethylmenaquinone; Vancomycin; Lead; Polymyxin B; N-(3-(S)-Hydroxybutyryl)homoserine lactone; Ramoplanin A2; Fe3+; AI-2; 3',5'-Cyclic diGMP; CAI-1; 12-Methyltetradecanoic acid; cis-11-Methyl-2-dodecenoic acid

The pathway described above: Two-component system - Caulobacter sp. K31
KEGG pathway cak02020
Class: Environmental Information Processing > Signal transduction

Two-component signal transduction systems enable bacteria to sense, respond, and adapt to changes in their environment or in their intracellular state. Each two-component system consists of a sensor protein-histidine kinase (HK) and a response regulator (RR). In the prototypical two-component pathway, the sensor HK phosphorylates its own conserved His residue in response to a signal(s) in the environment. Subsequently, the phosphoryl group of HK is transferred onto a specific Asp residue on the RR. The activated RR can then effect changes in cellular physiology, often by regulating gene expression. Two-component pathways thus often enable cells to sense and respond to stimuli by inducing changes in transcription.
